L-arginine degradation via AST pathway in Paraburkholderia sartisoli

Class: Amino-acid degradation. Proteins placed by automatic annotation (unreviewed entries).

Sub-pathway: L-glutamate and succinate from L-arginine
Step 2 of 5: N-succinylarginine dihydrolase (EC 3.5.3.23). Genes: astB (SAMN05192564_103418, A0A1H4EJV1)
  N(2)-succinyl-L-arginine + 2 H2O + 2 H(+) = N(2)-succinyl-L-ornithine + 2 NH4(+) + CO2 [RHEA:19533]
Step 4 of 5: succinylglutamate-semialdehyde dehydrogenase (EC 1.2.1.71). Genes: astD (SAMN05192564_103419, A0A1H4EJJ5)
  N-succinyl-L-glutamate 5-semialdehyde + NAD(+) + H2O = N-succinyl-L-glutamate + NADH + 2 H(+) [RHEA:10812]
Step 5 of 5: succinylglutamate desuccinylase (EC 3.5.1.96). Genes: astE (SAMN05192564_103417, A0A1H4ELT0)
  N-succinyl-L-glutamate + H2O = L-glutamate + succinate [RHEA:15169]
